# Bifidobacterium breve FDAARGOS_561

Carbohydrate-active enzymes of this genome, by CAZy family (locus or protein name [GenBank protein]).
Taxonomy ID: 1685
Lineage: cellular organisms; Bacteria; Bacillati; Actinomycetota; Actinomycetes; Bifidobacteriales; Bifidobacteriaceae; Bifidobacterium
Glycoside Hydrolases (GH) in 40 proteins; GlycosylTransferases (GT) in 22 proteins; Carbohydrate Esterases (CE) in 2 proteins; Carbohydrate-Binding Modules (CBM) in 7 proteins

GH1 (1): EGX97_08870 [AYZ89563.1]
GH2 (2): EGX97_00105 [AYZ88073.1]; EGX97_08290 [AYZ89454.1]
GH3 (4): EGX97_07880 [AYZ89384.1]; EGX97_07910 [AYZ89388.1]; EGX97_10295 [AYZ89799.1]; EGX97_10275 [AYZ89796.1]
GH5 (1): EGX97_05910 [AYZ89035.1]
GH13 (7): EGX97_10035 [AYZ89758.1]; EGX97_04475 [AYZ88788.1]; EGX97_01445 [AYZ88290.1]; EGX97_00520 [AYZ88140.1]; EGX97_02665 [AYZ88497.1]; EGX97_00595 [AYZ88153.1]; EGX97_00555 [AYZ88146.1]
GH13+CBM25+CBM41+CBM41+CBM48+GH13 (1): EGX97_00625 (PulA) [AYZ88159.1]
GH20 (1): EGX97_08320 [AYZ89458.1]
GH23 (1): EGX97_06145 [AYZ89076.1]
GH25 (1): EGX97_09755 [AYZ89719.1]
GH32 (1): EGX97_07390 [AYZ89297.1]
GH33 (1): EGX97_00835 [AYZ88197.1]
GH36 (2): EGX97_01390 [AYZ88281.1]; EGX97_10065 [AYZ89764.1]
GH38 (2): EGX97_05930 [AYZ89039.1]; EGX97_05935 [AYZ89040.1]
GH42 (2): EGX97_02020 [AYZ88388.1]; EGX97_02510 [AYZ88471.1]
GH43 (1): EGX97_09820 (fragment) [AYZ89945.1]
GH77 (2): EGX97_00590 (MalQ) [AYZ88152.1]; EGX97_08845 (MalQ) [AYZ89558.1]
GH95 (1): EGX97_07215 [AYZ89268.1]
GH112 (1): EGX97_08490 (GnpA) [AYZ89490.1]
GH125 (1): EGX97_05890 [AYZ89032.1]
GH129 (1): EGX97_04865 [AYZ88860.1]
GH176 (1): EGX97_09555 [AYZ89681.1]
GH184 (1): EGX97_04540 [AYZ88800.1]
GHnc (1): EGX97_02225 [AYZ88418.1]
GT2 (9): EGX97_08230 [AYZ89445.1]; EGX97_08240 [AYZ89447.1]; EGX97_00425 [AYZ88127.1]; EGX97_09690 [AYZ89706.1]; EGX97_01090 [AYZ88239.1]; EGX97_09740 [AYZ89716.1]; EGX97_10225 [AYZ89950.1]; EGX97_07405 [AYZ89920.1]; EGX97_02105 [AYZ88403.1]
GT2+GT2+GT2 (1): EGX97_09705 [AYZ89709.1]
GT4 (5): EGX97_04875 (GlgA) [AYZ88862.1]; EGX97_02085 [AYZ88399.1]; EGX97_02905 [AYZ88536.1]; EGX97_02080 [AYZ88398.1]; EGX97_00200 [AYZ88089.1]
GT28 (1): EGX97_07060 [AYZ89238.1]
GT35 (1): EGX97_00300 (GlgP) [AYZ88107.1]
GT51 (2): EGX97_00865 [AYZ88202.1]; EGX97_02285 [AYZ88430.1]
GT119 (2): EGX97_07065 (FtsW) [AYZ89239.1]; EGX97_00350 [AYZ88116.1]
GTnc (1): EGX97_03730 [AYZ88667.1]
CE9 (2): EGX97_04385 [AYZ88774.1]; EGX97_06680 [AYZ89168.1]
CBM48+GH13 (3): EGX97_03765 (GlgB) [AYZ88673.1]; EGX97_08830 (GlgX) [AYZ89555.1]; EGX97_03855 (GlgX) [AYZ88689.1]
CBM50 (1): EGX97_07125 [AYZ89251.1]